beta-(1,4)-mannan degradation in Minicystis rosea
Subsystem of Minicystis-rosea (paromita98/RECONSTRUCTION-OF-GENOME-SCALE-METABOLIC-MODEL), a genome-scale metabolic model of Minicystis rosea. It holds 3 reactions and 2 genes.

1. D-mannose-6-phosphate aldose-ketose-isomerase, EC 5.3.1.8
   D-mannose-6-phosphate <-> D-fructose-6-phosphate  (cytosol)
   Genes: NZ_CP016211_1_11258073_11256988

2. D-Mannose 6-phosphate 1,6-phosphomutase, EC 5.4.2.8, 2.7.5.7
   D-mannose-6-phosphate <-> D-Mannose1-phosphate  (cytosol)
   Genes: NZ_CP016211_1_10477504_10476206

3. D-mannose-6-phosphate aldose-ketose-isomerase, EC 5.3.1.8
   D-mannose-6-phosphate <-> 6-O-phosphonato-beta-D-fructofuranose  (cytosol)
   Genes: NZ_CP016211_1_11258073_11256988